Organism: Homo sapiens

Components:
1. NCBP1 (Nuclear cap-binding protein subunit 1, UniProt Q09161)
2. MKRN3 (E3 ubiquitin-protein ligase makorin-3, UniProt Q13064)
3. PABPC1L (Polyadenylate-binding protein 1-like, UniProt Q4VXU2)
4. PABPN1 (Polyadenylate-binding protein 2, UniProt Q86U42)
5. GSPT2 (Eukaryotic peptide chain release factor GTP-binding subunit ERF3B, UniProt Q8IYD1)
6. MKRN2 (E3 ubiquitin-protein ligase makorin-2, UniProt Q9H000)
7. PAIP1 (Polyadenylate-binding protein-interacting protein 1, UniProt Q9H074)
8. MKRN1 (E3 ubiquitin-protein ligase makorin-1, UniProt Q9UHC7)

hu.MAP: huMAP3_11047.1
Evidence: machine learning method evidence used in automatic assertion (ECO:0008004)

Complex: Predicted complex GSPT2-MKRN1-MKRN2-MKRN3 and others
Complex Portal accession: CPX-19648